Organism: Ceratophyllum demersum
Source: MapMan bin assignment (PLAZA 5.0)

Genes assigned to this bin (2):
- CDE10G0783
- CDE10G0998

MapMan bin: RNA processing > RNA surveillance > mRNA deadenylation-dependent decay > mRNA decapping complex > scaffold component VCS
Identifier: 16.4.2.2.4
Parent bin: RNA processing > RNA surveillance > mRNA deadenylation-dependent decay > mRNA decapping complex
